Carbohydrate-active enzymes of one genome, by CAZy family (locus or protein name [GenBank protein]).
Glycoside Hydrolases (GH) in 27 proteins; GlycosylTransferases (GT) in 29 proteins; Carbohydrate Esterases (CE) in 5 proteins; Carbohydrate-Binding Modules (CBM) in 19 proteins

GH1 (1): QBE51_13175 [WZL69718.1]
GH3 (3): QBE51_06515 [WZL71166.1]; QBE51_12955 [WZL69679.1]; QBE51_11640 [WZL69441.1]
GH3+CBMnc+CBMnc (1): QBE51_06905 [WZL71232.1]
GH13 (4): QBE51_09655 [WZL69065.1]; QBE51_04425 (GtfA) [WZL70772.1]; QBE51_07160 [WZL71281.1]; QBE51_03450 [WZL70595.1]
GH18 (1): QBE51_08485 [WZL68865.1]
GH23 (2): QBE51_00715 [WZL71317.1]; QBE51_13740 [WZL69817.1]
GH26 (1): QBE51_00875 [WZL70111.1]
GH31 (1): QBE51_13170 [WZL69717.1]
GH32 (1): QBE51_04435 [WZL70774.1]
GH65 (2): QBE51_11705 [WZL69454.1]; QBE51_08425 [WZL68853.1]
GH94 (2): QBE51_04730 [WZL70832.1]; QBE51_11645 [WZL69442.1]
GH161 (1): QBE51_04690 [WZL70824.1]
GH190 (1): QBE51_05165 [WZL70915.1]
GT2 (8): QBE51_06000 [WZL71072.1]; QBE51_13340 [WZL69748.1]; QBE51_13345 [WZL69749.1]; QBE51_02390 [WZL70401.1]; QBE51_07865 [WZL68746.1]; QBE51_00935 [WZL70123.1]; QBE51_07855 [WZL68744.1]; QBE51_07850 [WZL68743.1]
GT4 (7): QBE51_05230 [WZL70928.1]; QBE51_07885 [WZL68750.1]; QBE51_13365 [WZL69753.1]; QBE51_07895 [WZL68752.1]; QBE51_13620 (fragment) [WZL69794.1]; QBE51_13355 [WZL69751.1]; QBE51_13420 [WZL69764.1]
GT5 (2): QBE51_08755 (GlgA) [WZL68907.1]; QBE51_00735 (GlgA) [WZL70084.1]
GT8 (1): QBE51_00475 [WZL70036.1]
GT26 (1): QBE51_07450 [WZL68666.1]
GT28 (1): QBE51_10120 [WZL69152.1]
GT35 (2): QBE51_08260 [WZL68820.1]; QBE51_08410 (GlgP) [WZL68850.1]
GT51 (1): QBE51_04110 [WZL70711.1]
GT119 (3): QBE51_02855 (RodA) [WZL70490.1]; QBE51_01350 (FtsW) [WZL70204.1]; QBE51_00660 [WZL70071.1]
GTnc (3): QBE51_07820 (PseG) [WZL68737.1]; QBE51_07900 [WZL68753.1]; QBE51_07870 [WZL68747.1]
CE4 (4): QBE51_12125 [WZL69518.1]; QBE51_00255 (PdaA) [WZL69998.1]; QBE51_13205 [WZL69724.1]; QBE51_10035 (PdaA) [WZL69135.1]
CE9 (1): QBE51_11550 (NagA) [WZL69423.1]
CBM34+GH13 (1): QBE51_13535 [WZL69786.1]
CBM48+GH13 (1): QBE51_03040 (GlgB) [WZL70523.1]
CBM50 (9): QBE51_13120 [WZL69708.1]; QBE51_11175 [WZL69351.1]; QBE51_00580 (SafA) [WZL70056.1]; QBE51_10225 [WZL69172.1]; QBE51_09820 [WZL69097.1]; QBE51_10060 [WZL69140.1]; QBE51_12000 [WZL69494.1]; QBE51_00820 [WZL70101.1]; QBE51_01870 [WZL70301.1]
CBM50+CBM50 (1): QBE51_14110 [WZL69888.1]
CBM50+CBM50+CBM50 (1): QBE51_05925 [WZL71059.1]
CBM50+CBM50+GH18 (1): QBE51_02990 [WZL70513.1]
CBM50+GH18 (1): QBE51_08205 [WZL68809.1]
CBM66+CBM66+CBM66+GH5+GH43+CBM35+CBM91+CBM66+GH43 (1): QBE51_10460 [WZL69216.1]

This is Defluviitalea saccharophila LIND6LT2.